Organism: Homo sapiens
Evidence: text mining, prediction, high-throughput screens or automatic expansion of pathway diagrams; not curated as such by hand

Text-mined or predicted regulation:
1. Transcription factors without a cited paper, each regulates transcription of [this gene product]: CEBPA, CTCF, FOS, FOXA1, FOXP1, GATA3, HNF4A, STAT1, TFAP2C [PAZAR, DoRothEA confidence D]; REST [ENCODE-proximal, ReMap, DoRothEA confidence D]

Target: SLC7A14
Identifier: Q8TBB6
Protein name: Solute carrier family 7 member 14